Organism: Sphingobium psychrophilum. Proteins placed by automatic annotation (unreviewed entries).

Member: ribonucleoside-diphosphate reductase (EC 1.17.4.1). Genes: HHL08_10425 (A0A7X9WVA2), HHL08_10415 (A0A7X9WVW8)
  a 2'-deoxyribonucleoside 5'-diphosphate + [thioredoxin]-disulfide + H2O = a ribonucleoside 5'-diphosphate + [thioredoxin]-dithiol [RHEA:23252]

Pathway: DNA replication (genetic information processing) in Sphingobium psychrophilum.
